Pathway: Lysine biosynthesis - Abyssogena phaseoliformis symbiont
KEGG pathway aphf00300
Organism: Abyssogena phaseoliformis symbiont (Prokaryotes > Bacteria > other Gammaproteobacteria > unclassified Gammaproteobacteria)
Genes are placed on KEGG's reference pathway by orthology. The organism may not use every step.
Class: Metabolism > Amino acid metabolism

## Lysine biosynthesis, succinyl-DAP pathway, aspartate => lysine (module M00016, complete in this genome)
1) L-Aspartate => 4-Phospho-L-aspartate. ATP + L-Aspartate <=> ADP + 4-Phospho-L-aspartate (R00480, EC 2.7.2.4). Catalysed by aspartate kinase: lysC (CVPH_0609).
2) 4-Phospho-L-aspartate => L-Aspartate 4-semialdehyde. L-Aspartate 4-semialdehyde + Orthophosphate + NADP+ <=> 4-Phospho-L-aspartate + NADPH + H+ (R02291, EC 1.2.1.11). Catalysed by aspartate-semialdehyde dehydrogenase: asd (CVPH_1158).
3) L-Aspartate 4-semialdehyde => (2S,4S)-4-Hydroxy-2,3,4,5-tetrahydrodipicolinate. L-Aspartate 4-semialdehyde + Pyruvate <=> (2S,4S)-4-Hydroxy-2,3,4,5-tetrahydrodipicolinate + H2O (R10147, EC 4.3.3.7). Catalysed by 4-hydroxy-tetrahydrodipicolinate synthase: dapA (CVPH_0207).
4) (2S,4S)-4-Hydroxy-2,3,4,5-tetrahydrodipicolinate => 2,3,4,5-Tetrahydrodipicolinate. 2,3,4,5-Tetrahydrodipicolinate + NAD+ + H2O <=> (2S,4S)-4-Hydroxy-2,3,4,5-tetrahydrodipicolinate + NADH + H+ (R04198, EC 1.17.1.8). Catalysed by 4-hydroxy-tetrahydrodipicolinate reductase: dapB (CVPH_1015). Alternatively: 2,3,4,5-Tetrahydrodipicolinate + NADP+ + H2O <=> (2S,4S)-4-Hydroxy-2,3,4,5-tetrahydrodipicolinate + NADPH + H+ (R04199, EC 1.17.1.8). Catalysed by 4-hydroxy-tetrahydrodipicolinate reductase: dapB.
5) 2,3,4,5-Tetrahydrodipicolinate => N-Succinyl-2-L-amino-6-oxoheptanedioate. Succinyl-CoA + 2,3,4,5-Tetrahydrodipicolinate + H2O <=> CoA + N-Succinyl-2-L-amino-6-oxoheptanedioate (R04365, EC 2.3.1.117). Catalysed by 2,3,4,5-tetrahydropyridine-2,6-dicarboxylate N-succinyltransferase: dapD (CVPH_1394).
6) N-Succinyl-2-L-amino-6-oxoheptanedioate <=> N-Succinyl-LL-2,6-diaminoheptanedioate. N-Succinyl-LL-2,6-diaminoheptanedioate + 2-Oxoglutarate <=> N-Succinyl-2-L-amino-6-oxoheptanedioate + L-Glutamate (R04475, EC 2.6.1.17). Catalysed by acetylornithine/N-succinyldiaminopimelate aminotransferase: argD (CVPH_0426).
7) N-Succinyl-LL-2,6-diaminoheptanedioate => LL-2,6-Diaminoheptanedioate. N-Succinyl-LL-2,6-diaminoheptanedioate + H2O <=> Succinate + LL-2,6-Diaminoheptanedioate (R02734, EC 3.5.1.18). Catalysed by succinyl-diaminopimelate desuccinylase: dapE (CVPH_0173).
8) LL-2,6-Diaminoheptanedioate <=> meso-2,6-Diaminoheptanedioate (R02735, EC 5.1.1.7). Catalysed by diaminopimelate epimerase: dapF (CVPH_0648).
9) meso-2,6-Diaminoheptanedioate => L-Lysine. meso-2,6-Diaminoheptanedioate <=> L-Lysine + CO2 (R00451, EC 4.1.1.20). Catalysed by diaminopimelate decarboxylase: lysA (CVPH_1332).

## Further reactions
- meso-2,6-Diaminoheptanedioate => UDP-N-acetylmuramoyl-L-alanyl-gamma-D-glutamyl-meso-2,6-diaminopimelate. ATP + UDP-N-acetylmuramoyl-L-alanyl-D-glutamate + meso-2,6-Diaminoheptanedioate <=> ADP + Orthophosphate + UDP-N-acetylmuramoyl-L-alanyl-gamma-D-glutamyl-meso-2,6-diaminopimelate (R02788, EC 6.3.2.13). Catalysed by UDP-N-acetylmuramoyl-L-alanyl-D-glutamate--2,6-diaminopimelate ligase: murE (CVPH_1264).
- UDP-N-acetylmuramoyl-L-alanyl-gamma-D-glutamyl-meso-2,6-diaminopimelate => UDP-N-acetylmuramoyl-L-alanyl-D-glutamyl-6-carboxy-L-lysyl-D-alanyl-D-alanine. ATP + UDP-N-acetylmuramoyl-L-alanyl-gamma-D-glutamyl-meso-2,6-diaminopimelate + D-Alanyl-D-alanine <=> ADP + Orthophosphate + UDP-N-acetylmuramoyl-L-alanyl-D-glutamyl-6-carboxy-L-lysyl-D-alanyl-D-alanine (R04617, EC 6.3.2.10). Catalysed by UDP-N-acetylmuramoyl-tripeptide--D-alanyl-D-alanine ligase: murF (CVPH_1267).
- L-Homoserine <=> L-Aspartate 4-semialdehyde. L-Homoserine + NAD+ <=> L-Aspartate 4-semialdehyde + NADH + H+ (R01773, EC 1.1.1.3). Catalysed by homoserine dehydrogenase: hom (CVPH_0928).
- L-Homoserine <=> L-Aspartate 4-semialdehyde. L-Homoserine + NADP+ <=> L-Aspartate 4-semialdehyde + NADPH + H+ (R01775, EC 1.1.1.3). Catalysed by homoserine dehydrogenase: hom.

## Modules complete in this genome
- Lysine biosynthesis, succinyl-DAP pathway, aspartate => lysine (M00016)
